Transport reactions in Haemonchus contortus (part 15 of 16)
Subsystem of Haecon_GEMv09 (haecon-GEM), a genome-scale metabolic model of Haemonchus contortus. It holds 3898 reactions and 266 genes.

3530. Transport of ThrArgTyr, Extracellular (MAR10916)
   H+ [extracellular] + Threonyl-Arginyl-Tyrosine [extracellular] <-> H+ [cytosol] + Threonyl-Arginyl-Tyrosine [cytosol]
   Genes: V3C99_005060

3531. Transport of Phetyr, Extracellular (MAR10890)
   H+ [extracellular] + Phenylalanyl-Tyrosine [extracellular] <-> H+ [cytosol] + Phenylalanyl-Tyrosine [cytosol]
   Genes: V3C99_005060

3532. Transport of SerTrpHis, Extracellular (MAR10915)
   H+ [extracellular] + Seryl-Tryptophanyl-Histidine [extracellular] <-> H+ [cytosol] + Seryl-Tryptophanyl-Histidine [cytosol]
   Genes: V3C99_005060

3533. MAR05435
   2 Na+ [extracellular] + taurolithocholate [extracellular] -> 2 Na+ [cytosol] + taurolithocholate [cytosol]
   Genes: V3C99_000669 or V3C99_010964

3534. Transport of ThrIleArg, Extracellular (MAR10921)
   H+ [extracellular] + Threonyl-Isoleucyl-Arginine [extracellular] <-> H+ [cytosol] + Threonyl-Isoleucyl-Arginine [cytosol]
   Genes: V3C99_005060

3535. Transport of AsnMetPro, Extracellular (MAR10768)
   H+ [extracellular] + Asparaginyl-Methionyl-Proline [extracellular] <-> H+ [cytosol] + Asparaginyl-Methionyl-Proline [cytosol]
   Genes: V3C99_005060

3536. Transport of HisGluGln, Extracellular (MAR10825)
   H+ [extracellular] + Histidyl-Glutamyl-Glutamine [extracellular] <-> H+ [cytosol] + Histidyl-Glutamyl-Glutamine [cytosol]
   Genes: V3C99_005060

3537. Transport of TrpLys, Extracellular (MAR10942)
   H+ [extracellular] + Tryptophanyl-Lysine [extracellular] <-> H+ [cytosol] + Tryptophanyl-Lysine [cytosol]
   Genes: V3C99_005060

3538. Transport of LysArgLeu, Extracellular (MAR10857)
   H+ [extracellular] + Lysyl-Arginyl-Leucine [extracellular] <-> H+ [cytosol] + Lysyl-Arginyl-Leucine [cytosol]
   Genes: V3C99_005060

3539. Transport of TrpIleTrp, Extracellular (MAR10940)
   H+ [extracellular] + Tryptophanyl-Isoleucyl-Tryptophan [extracellular] <-> H+ [cytosol] + Tryptophanyl-Isoleucyl-Tryptophan [cytosol]
   Genes: V3C99_005060

3540. MAR05438
   glycoursodeoxycholate [extracellular] + 2 Na+ [extracellular] -> glycoursodeoxycholate [cytosol] + 2 Na+ [cytosol]
   Genes: V3C99_000669 or V3C99_010964

3541. Transport of TyrCysThr, Extracellular (MAR10962)
   H+ [extracellular] + Tyrosyl-Cysteinyl-Threonine [extracellular] <-> H+ [cytosol] + Tyrosyl-Cysteinyl-Threonine [cytosol]
   Genes: V3C99_005060

3542. Transport of ArgSerSer, Extracellular (MAR10762)
   H+ [extracellular] + Arginyl-Seryl-Serine [extracellular] <-> H+ [cytosol] + Arginyl-Seryl-Serine [cytosol]
   Genes: V3C99_005060

3543. Transport of ArgArgLys, Extracellular (MAR10749)
   H+ [extracellular] + Arginyl-Arginyl-Lysine [extracellular] <-> H+ [cytosol] + Arginyl-Arginyl-Lysine [cytosol]
   Genes: V3C99_005060

3544. Transport of TrpProLeu, Extracellular (MAR10947)
   H+ [extracellular] + Tryptophanyl-Prolyl-Leucine [extracellular] <-> H+ [cytosol] + Tryptophanyl-Prolyl-Leucine [cytosol]
   Genes: V3C99_005060

3545. Transport of PheAsp, Extracellular (MAR10876)
   H+ [extracellular] + Phenylalanyl-Aspartate [extracellular] <-> H+ [cytosol] + Phenylalanyl-Aspartate [cytosol]
   Genes: V3C99_005060

3546. Transport of Glycyl-Glycine by the Apical Pept1 Amino Acid Transporters (MAR06899)
   Glycyl-Glycine [extracellular] -> Glycyl-Glycine [cytosol]
   Genes: V3C99_005060

3547. Transport of CysAsnMet, Extracellular (MAR10786)
   H+ [extracellular] + Cystyl-Asparaginyl-Methionine [extracellular] <-> H+ [cytosol] + Cystyl-Asparaginyl-Methionine [cytosol]
   Genes: V3C99_005060

3548. Transport of TrpAspAsp, Extracellular (MAR10929)
   H+ [extracellular] + Tryptophanyl-Aspartyl-Aspartate [extracellular] <-> H+ [cytosol] + Tryptophanyl-Aspartyl-Aspartate [cytosol]
   Genes: V3C99_005060

3549. Transport of TyrAlaPhe, Extracellular (MAR10957)
   H+ [extracellular] + Tyrosyl-Alaninyl-Phenylalanine [extracellular] <-> H+ [cytosol] + Tyrosyl-Alaninyl-Phenylalanine [cytosol]
   Genes: V3C99_005060

3550. Transport of HisLysIle, Extracellular (MAR10830)
   H+ [extracellular] + Histidyl-Lysyl-Isoleucine [extracellular] <-> H+ [cytosol] + Histidyl-Lysyl-Isoleucine [cytosol]
   Genes: V3C99_005060

3551. Transport of TyrCysGly, Extracellular (MAR10961)
   H+ [extracellular] + Tyrosyl-Cysteinyl-Glycine [extracellular] <-> H+ [cytosol] + Tyrosyl-Cysteinyl-Glycine [cytosol]
   Genes: V3C99_005060

3552. Transport of ArgArg, Extracellular (MAR10748)
   H+ [extracellular] + Arginyl-Arginine [extracellular] <-> H+ [cytosol] + Arginyl-Arginine [cytosol]
   Genes: V3C99_005060

3553. Transport of Glycylsarcosine by the Apical Pept1 Amino Acid Transporters (MAR06917)
   H+ [extracellular] + Glycylsarcosine [extracellular] -> H+ [cytosol] + Glycylsarcosine [cytosol]
   Genes: V3C99_005060

3554. Transport of TrpThrIle, Extracellular (MAR10951)
   H+ [extracellular] + Tryptophanyl-Threonyl-Isoleucine [extracellular] <-> H+ [cytosol] + Tryptophanyl-Threonyl-Isoleucine [cytosol]
   Genes: V3C99_005060

3555. Transport of ValLeuPhe, Extracellular (MAR10972)
   H+ [extracellular] + Valyl-Leucyl-Phenylalanine [extracellular] <-> H+ [cytosol] + Valyl-Leucyl-Phenylalanine [cytosol]
   Genes: V3C99_005060

3556. Transport of MetMetIle, Extracellular (MAR10872)
   H+ [extracellular] + Methionyl-Methionyl-Isoleucine [extracellular] <-> H+ [cytosol] + Methionyl-Methionyl-Isoleucine [cytosol]
   Genes: V3C99_005060

3557. Transport of AspAlaArg, Extracellular (MAR10774)
   H+ [extracellular] + Asparaginyl-Alanyl-Arginine [extracellular] <-> H+ [cytosol] + Asparaginyl-Alanyl-Arginine [cytosol]
   Genes: V3C99_005060

3558. Transport of PheLeuAsp, Extracellular (MAR10879)
   H+ [extracellular] + Phenylalanyl-Leucyl-Aspartate [extracellular] <-> H+ [cytosol] + Phenylalanyl-Leucyl-Aspartate [cytosol]
   Genes: V3C99_005060

3559. Transport of GlyLysCys, Extracellular (MAR10815)
   H+ [extracellular] + Glycyl-Lysyl-Cysteine [extracellular] <-> H+ [cytosol] + Glycyl-Lysyl-Cysteine [cytosol]
   Genes: V3C99_005060

3560. Transport of AlaHisAla, Extracellular (MAR10743)
   H+ [extracellular] + Alanyl-Histidyl-Alanine [extracellular] <-> H+ [cytosol] + Alanyl-Histidyl-Alanine [cytosol]
   Genes: V3C99_005060

3561. Transport of ValArgGly, Extracellular (MAR10970)
   H+ [extracellular] + Valyl-Arginyl-Glycine [extracellular] <-> H+ [cytosol] + Valyl-Arginyl-Glycine [cytosol]
   Genes: V3C99_005060

3562. Transport of TrpGlyLeu, Extracellular (MAR10935)
   H+ [extracellular] + Tryptophanyl-Glycyl-Leucine [extracellular] <-> H+ [cytosol] + Tryptophanyl-Glycyl-Leucine [cytosol]
   Genes: V3C99_005060

3563. Transport of GluIleLys, Extracellular (MAR10806)
   H+ [extracellular] + Glutamyl-Isoleucyl-Lysine [extracellular] <-> H+ [cytosol] + Glutamyl-Isoleucyl-Lysine [cytosol]
   Genes: V3C99_005060

3564. Transport of HisPheArg, Extracellular (MAR10835)
   H+ [extracellular] + Histidyl-Phenylalanyl-Arginine [extracellular] <-> H+ [cytosol] + Histidyl-Phenylalanyl-Arginine [cytosol]
   Genes: V3C99_005060

3565. Transport of PheLysPro, Extracellular (MAR10882)
   H+ [extracellular] + Phenylalanyl-Lysyl-Proline [extracellular] <-> H+ [cytosol] + Phenylalanyl-Lysyl-Proline [cytosol]
   Genes: V3C99_005060

3566. Transport of GlnTyrLeu, Extracellular (MAR10802)
   H+ [extracellular] + Glutaminyl-Tyrosyl-Leucine [extracellular] <-> H+ [cytosol] + Glutaminyl-Tyrosyl-Leucine [cytosol]
   Genes: V3C99_005060

3567. Transport of LeuVal, Extracellular (MAR10856)
   H+ [extracellular] + Leucyl-Valine [extracellular] <-> H+ [cytosol] + Leucyl-Valine [cytosol]
   Genes: V3C99_005060

3568. Transport of ProCys, Extracellular (MAR10896)
   H+ [extracellular] + Prolyl-Cysteine [extracellular] <-> H+ [cytosol] + Prolyl-Cysteine [cytosol]
   Genes: V3C99_005060

3569. Transport of CysLeuThr, Extracellular (MAR10792)
   H+ [extracellular] + Cystyl-Leucyl-Threonine [extracellular] <-> H+ [cytosol] + Cystyl-Leucyl-Threonine [cytosol]
   Genes: V3C99_005060

3570. Transport of AspAsnGlu, Extracellular (MAR10775)
   H+ [extracellular] + Aspartyl-Asparaginyl-Glutamate [extracellular] <-> H+ [cytosol] + Aspartyl-Asparaginyl-Glutamate [cytosol]
   Genes: V3C99_005060

3571. Transport of PheGlnPhe, Extracellular (MAR10877)
   H+ [extracellular] + Phenylalanyl-Glutaminyl-Phenylalanine [extracellular] <-> H+ [cytosol] + Phenylalanyl-Glutaminyl-Phenylalanine [cytosol]
   Genes: V3C99_005060

3572. Acid Phosphatase (FMN), Extracellular (MAR08969)
   H2O + FMN -> Pi + riboflavin  (extracellular)
   Genes: V3C99_008215

3573. MAR06505
   riboflavin [cytosol] <-> riboflavin [extracellular]

3574. MAR08730
   ATP [cytosol] + H2O [cytosol] + riboflavin [extracellular] -> ADP [cytosol] + H+ [cytosol] + Pi [cytosol] + riboflavin [cytosol]
   Genes: V3C99_015768

3575. Secretion of Riboflavin (MAR09910)
   ATP [cytosol] + H2O [cytosol] + riboflavin [cytosol] -> ADP [cytosol] + H+ [cytosol] + Pi [cytosol] + riboflavin [extracellular]
   Genes: V3C99_015768
   Note: https://doi.org/10.1258/000456306775141713 chapter 12, page 291-292

3576. Transport of ThrTyrMet, Extracellular (MAR10926)
   H+ [extracellular] + Threonyl-Tyrosyl-Methionine [extracellular] <-> H+ [cytosol] + Threonyl-Tyrosyl-Methionine [cytosol]
   Genes: V3C99_005060

3577. Transport of IleProLys, Extracellular (MAR10843)
   H+ [extracellular] + Isolecyl-Prolyl-Lysine [extracellular] <-> H+ [cytosol] + Isolecyl-Prolyl-Lysine [cytosol]
   Genes: V3C99_005060

3578. Transport of LysTrpArg, Extracellular (MAR10863)
   H+ [extracellular] + Lysyl-Tryptophanyl-Arginine [extracellular] <-> H+ [cytosol] + Lysyl-Tryptophanyl-Arginine [cytosol]
   Genes: V3C99_005060

3579. Transport of ValTrpVal, Extracellular (MAR10978)
   H+ [extracellular] + Valyl-Tryptophanyl-Valine [extracellular] <-> H+ [cytosol] + Valyl-Tryptophanyl-Valine [cytosol]
   Genes: V3C99_005060

3580. Transport of LysValPhe, Extracellular (MAR10865)
   H+ [extracellular] + Lysyl-Valyl-Phenylalanine [extracellular] <-> H+ [cytosol] + Lysyl-Valyl-Phenylalanine [cytosol]
   Genes: V3C99_005060

3581. Transport of MetGlnTyr, Extracellular (MAR10869)
   H+ [extracellular] + Methionyl-Glutaminyl-Tyrosine [extracellular] <-> H+ [cytosol] + Methionyl-Glutaminyl-Tyrosine [cytosol]
   Genes: V3C99_005060

3582. Transport of PhePheAsn, Extracellular (MAR10884)
   H+ [extracellular] + Phenylalanyl-Phenylalaninyl-Asparagine [extracellular] <-> H+ [cytosol] + Phenylalanyl-Phenylalaninyl-Asparagine [cytosol]
   Genes: V3C99_005060

3583. Transport of GlnLysLys, Extracellular (MAR10798)
   H+ [extracellular] + Glutaminyl-Lysyl-Lysine [extracellular] <-> H+ [cytosol] + Glutaminyl-Lysyl-Lysine [cytosol]
   Genes: V3C99_005060

3584. MAR09610
   Na+ [extracellular] + succinate [extracellular] -> Na+ [cytosol] + succinate [cytosol]
   Genes: V3C99_002346 or V3C99_002695 or V3C99_010057

3585. Transport of ValSerArg, Extracellular (MAR10976)
   H+ [extracellular] + Valyl-Seryl-Arginine [extracellular] <-> H+ [cytosol] + Valyl-Seryl-Arginine [cytosol]
   Genes: V3C99_005060

3586. Transport of ProLysPro, Extracellular (MAR10902)
   H+ [extracellular] + Prolyl-Lysyl-Proline [extracellular] <-> H+ [cytosol] + Prolyl-Lysyl-Proline [cytosol]
   Genes: V3C99_005060

3587. Transport of SerLysHis, Extracellular (MAR10913)
   H+ [extracellular] + Seryl-Lysyl-Histidine [extracellular] <-> H+ [cytosol] + Seryl-Lysyl-Histidine [cytosol]
   Genes: V3C99_005060

3588. Transport of LysGlnPhe, Extracellular (MAR10859)
   H+ [extracellular] + Lysyl-Glutaminyl-Phenylalanine [extracellular] <-> H+ [cytosol] + Lysyl-Glutaminyl-Phenylalanine [cytosol]
   Genes: V3C99_005060

3589. Transport of TyrAspArg, Extracellular (MAR10960)
   H+ [extracellular] + Tyrosyl-Aspartyl-Arginine [extracellular] <-> H+ [cytosol] + Tyrosyl-Aspartyl-Arginine [cytosol]
   Genes: V3C99_005060

3590. Transport of GlnLysTrp, Extracellular (MAR10799)
   H+ [extracellular] + Glutaminyl-Lysyl-Tryptophan [extracellular] <-> H+ [cytosol] + Glutaminyl-Lysyl-Tryptophan [cytosol]
   Genes: V3C99_005060

3591. Transport of GlyValHis, Extracellular (MAR10818)
   H+ [extracellular] + Glycyl-Valyl-Histidine [extracellular] <-> H+ [cytosol] + Glycyl-Valyl-Histidine [cytosol]
   Genes: V3C99_005060

3592. Transport of GlnTrpGlu, Extracellular (MAR10801)
   H+ [extracellular] + Glutaminyl-Tryptophanyl-Glutamate [extracellular] <-> H+ [cytosol] + Glutaminyl-Tryptophanyl-Glutamate [cytosol]
   Genes: V3C99_005060

3593. Transport of GluTrpAla, Extracellular (MAR10812)
   H+ [extracellular] + Glutamyl-Tryptophanyl-Alanine [extracellular] <-> H+ [cytosol] + Glutamyl-Tryptophanyl-Alanine [cytosol]
   Genes: V3C99_005060

3594. Transport of HisTrpHis, Extracellular (MAR10837)
   H+ [extracellular] + Histidyl-Tryptophanyl-Histidine [extracellular] <-> H+ [cytosol] + Histidyl-Tryptophanyl-Histidine [cytosol]
   Genes: V3C99_005060

3595. Transport of TrpProVal, Extracellular (MAR10948)
   H+ [extracellular] + Tryptophanyl-Prolyl-Valine [extracellular] <-> H+ [cytosol] + Tryptophanyl-Prolyl-Valine [cytosol]
   Genes: V3C99_005060

3596. Transport of LeuAspLys, Extracellular (MAR10848)
   H+ [extracellular] + Leucyl-Aspartyl-Lysine [extracellular] <-> H+ [cytosol] + Leucyl-Aspartyl-Lysine [cytosol]
   Genes: V3C99_005060

3597. MAR01850
   cholate [cytosol] <-> cholate [endoplasmic reticulum]

3598. MAR01897
   ATP [endoplasmic reticulum] + bilirubin-monoglucuronoside [endoplasmic reticulum] + H2O [endoplasmic reticulum] -> ADP [endoplasmic reticulum] + bilirubin-monoglucuronoside [extracellular] + H+ [endoplasmic reticulum] + Pi [endoplasmic reticulum]
   Genes: V3C99_017265

3599. MAR06258
   bilirubin-monoglucuronoside [cytosol] <-> bilirubin-monoglucuronoside [extracellular]
   Genes: V3C99_016859

3600. MAR08632
   bilirubin-monoglucuronoside [extracellular] + HCO3- [cytosol] -> bilirubin-monoglucuronoside [cytosol] + HCO3- [extracellular]
   Genes: V3C99_014582

3601. MAR08633
   ATP [cytosol] + bilirubin-monoglucuronoside [cytosol] + H2O [cytosol] -> ADP [cytosol] + bilirubin-monoglucuronoside [extracellular] + H+ [cytosol] + Pi [cytosol]
   Genes: V3C99_017265

3602. Glucuronidated Compound Transport (MAR00090)
   bilirubin-monoglucuronoside [cytosol] <-> bilirubin-monoglucuronoside [endoplasmic reticulum]

3603. MAR09580
   Ca2+ [cytosol] + 4 Li+ [extracellular] -> Ca2+ [extracellular] + 4 Li+ [cytosol]
   Genes: V3C99_002919

3604. Na+/Ca2+-NH4+ Antiport (MAR01529)
   Ca2+ [extracellular] + 4 Na+ [cytosol] + NH4+ [extracellular] <-> Ca2+ [cytosol] + 4 Na+ [extracellular] + NH4+ [cytosol]
   Genes: V3C99_004409

3605. MAR07629, EC 3.6.3.8
   ATP [cytosol] + 2 Ca2+ [cytosol] + H2O [cytosol] -> ADP [cytosol] + 2 Ca2+ [extracellular] + H+ [cytosol] + Pi [cytosol]
   Genes: V3C99_003031 or V3C99_004038 or V3C99_007945

3606. Transport of Homocarnosine (MAR10371)
   Ca2+ [cytosol] + H+ [extracellular] + homocarnosine [cytosol] <-> Ca2+ [extracellular] + H+ [cytosol] + homocarnosine [extracellular]

3607. Calcium (Ca+2) Transport via Diffusion (Extracellular to Cytosol) (MAR11311)
   Ca2+ [extracellular] <-> Ca2+ [cytosol]

3608. MAR07630
   Ca2+ [cytosol] + 3 Na+ [extracellular] -> Ca2+ [extracellular] + 3 Na+ [cytosol]
   Genes: V3C99_013989 or V3C99_015670

3609. MAR07631
   Ca2+ [cytosol] + K+ [cytosol] + 4 Na+ [extracellular] -> Ca2+ [extracellular] + K+ [extracellular] + 4 Na+ [cytosol]
   Genes: V3C99_004409

3610. MAR07632
   Ca2+ [cytosol] + 4 Na+ [extracellular] + NH3 [cytosol] -> Ca2+ [extracellular] + 4 Na+ [cytosol] + NH3 [extracellular]
   Genes: V3C99_004409

3611. Ca ATPase (MAR00119), EC 3.6.3.6
   ATP [cytosol] + Ca2+ [cytosol] + H2O [cytosol] -> ADP [cytosol] + Ca2+ [extracellular] + H+ [extracellular] + Pi [cytosol]
   Genes: V3C99_007945

3612. MAR00018
   cholesterol [cytosol] <-> cholesterol [extracellular]
   Genes: V3C99_019077

3613. MAR00352
   stearidonic acid [extracellular] -> stearidonic acid [cytosol]
   Genes: V3C99_001936 or V3C99_005615 or V3C99_008969 or V3C99_009717

3614. MAR00355
   ATP [cytosol] + H2O [cytosol] + stearidonic acid [cytosol] -> ADP [cytosol] + H+ [cytosol] + Pi [cytosol] + stearidonic acid [extracellular]
   Genes: V3C99_003397

3615. MAR00444
   glycerol [cytosol] <-> glycerol [extracellular]
   Genes: V3C99_013343

3616. Water And Glycerol Transport by Aqp (MAR09890)
   glycerol [extracellular] + H2O [extracellular] <-> glycerol [cytosol] + H2O [cytosol]
   Genes: V3C99_013343

3617. MAR00446
   glycerol [cytosol] <-> glycerol [mitochondria]

3618. MAR00469
   ATP [cytosol] + H2O [cytosol] + PE-LD pool [cytosol] -> ADP [cytosol] + H+ [cytosol] + PE-LD pool [extracellular] + Pi [cytosol]

3619. Phosphatidylethanolamine Flippase (MAR01594), EC 3.6.3.1
   ATP [cytosol] + H2O [cytosol] + PE-LD pool [extracellular] -> ADP [cytosol] + H+ [cytosol] + PE-LD pool [cytosol] + Pi [cytosol]
   Genes: V3C99_001060 or V3C99_001680 or V3C99_006669 or V3C99_010198

3620. MAR08528
   PE-LD pool [cytosol] <-> PE-LD pool [mitochondria]

3621. MAR08527
   PE-LD pool [cytosol] <-> PE-LD pool [Golgi apparatus]

3622. Phosphatidylethanolamine Flippase (MAR01596), EC 3.6.3.1
   ATP [cytosol] + H2O [cytosol] + PE-LD pool [cytosol] -> ADP [cytosol] + H+ [cytosol] + PE-LD pool [mitochondria] + Pi [cytosol]
   Genes: V3C99_001060 or V3C99_001680

3623. Phosphatidylethanolamine Transport (MAR01601), EC 2.3.1.12
   PE-LD pool [extracellular] <-> PE-LD pool [cytosol]

3624. MAR01082
   leukotriene C4 [cytosol] -> leukotriene C4 [extracellular]
   Genes: V3C99_017265

3625. MAR08551
   HCO3- [cytosol] + leukotriene C4 [extracellular] -> HCO3- [extracellular] + leukotriene C4 [cytosol]
   Genes: V3C99_014582

3626. MAR01910
   ATP [endoplasmic reticulum] + cholesterol [endoplasmic reticulum] + H2O [endoplasmic reticulum] -> ADP [endoplasmic reticulum] + cholesterol [cytosol] + H+ [endoplasmic reticulum] + Pi [endoplasmic reticulum]

3627. MAR01911
   ATP [cytosol] + cholesterol [cytosol] + H2O [cytosol] -> ADP [cytosol] + cholesterol [extracellular] + H+ [cytosol] + Pi [cytosol]
   Genes: V3C99_003397 or V3C99_013536

3628. 3'-phosphoadenylyl-sulfate:cholesterol sulfotransferase (MAR01919), EC 2.8.2.2
   cholesterol + PAPS -> cholesterol-sulfate + H+ + PAP  (cytosol)
   Genes: V3C99_016452

3629. MAR07949
   cholesterol-sulfate [cytosol] <-> cholesterol-sulfate [endoplasmic reticulum]

3630. Transport of Cholesterol Sulfate, Extracellular Space, within Lipoproteins (MAR11888)
   cholesterol-sulfate [cytosol] -> cholesterol-sulfate [extracellular]

3631. MAR01915
   cholesterol [cytosol] <-> cholesterol [mitochondria]

3632. MAR05046
   cholesterol [lysosome] <-> cholesterol [mitochondria]
   Genes: V3C99_000734

3633. Cholesterol Intracellular Transport (MAR00123)
   cholesterol [endoplasmic reticulum] <-> cholesterol [mitochondria]

3634. MAR01917
   cholesterol [cytosol] <-> cholesterol [lysosome]
   Genes: V3C99_013551 or V3C99_019077

3635. MAR05045
   cholesterol [lysosome] <-> cholesterol [endoplasmic reticulum]

3636. MAR01530
   cholesterol [cytosol] <-> cholesterol [endoplasmic reticulum]

3637. ATP-Binding Cassette (ABC) Tcdb:3.A.1.204.5 (MAR02221)
   ATP [endoplasmic reticulum] + cholesterol [endoplasmic reticulum] + H2O [endoplasmic reticulum] -> ADP [endoplasmic reticulum] + cholesterol [extracellular] + H+ [endoplasmic reticulum] + Pi [endoplasmic reticulum]
   Genes: V3C99_013536

3638. MAR01916
   cholesterol [cytosol] <-> cholesterol [Golgi apparatus]
   Genes: V3C99_013551 or V3C99_019077

3639. MAR08661
   ATP [cytosol] + cholesterol [Golgi apparatus] + H2O [cytosol] -> ADP [cytosol] + cholesterol [cytosol] + H+ [cytosol] + Pi [cytosol]
   Genes: V3C99_003397

3640. MAR04861
   inositol [cytosol] <-> inositol [extracellular]
   Genes: V3C99_009945

3641. MAR09611
   H+ [extracellular] + inositol [extracellular] -> H+ [cytosol] + inositol [cytosol]
   Genes: V3C99_009945

3642. MAR04860
   inositol [cytosol] -> inositol [endoplasmic reticulum]

3643. MAR04958
   ribose [cytosol] <-> ribose [extracellular]

3644. Ribose Transport in via Proton Symporter (MAR01707)
   H+ [extracellular] + ribose [extracellular] -> H+ [cytosol] + ribose [cytosol]

3645. MAR04983
   Na+ [extracellular] + thymidine [extracellular] -> Na+ [cytosol] + thymidine [cytosol]
   Genes: V3C99_013328

3646. MAR05034
   thymidine [cytosol] <-> thymidine [extracellular]
   Genes: V3C99_006581 or V3C99_006620

3647. MAR06356
   2 Na+ [extracellular] + thymidine [extracellular] -> 2 Na+ [cytosol] + thymidine [cytosol]
   Genes: V3C99_013328

3648. MAR05033
   thymidine [cytosol] <-> thymidine [mitochondria]
   Genes: V3C99_006581 or V3C99_006620

3649. MAR07726
   thymidine [cytosol] <-> thymidine [lysosome]
   Genes: V3C99_008121

3650. Thymidine Transport in via Proton Symport Reversible (MAR11417)
   H+ [extracellular] + thymidine [extracellular] <-> H+ [cytosol] + thymidine [cytosol]
   Genes: V3C99_013328

3651. MAR04989
   nicotinate [cytosol] <-> nicotinate [extracellular]

3652. Transport of Nicotinate (MAR07154)
   H+ [extracellular] + nicotinate [extracellular] -> H+ [cytosol] + nicotinate [cytosol]
   Genes: V3C99_016859

3653. Nicotinate Transport by Smct1 (MAR09896)
   Na+ [extracellular] + nicotinate [extracellular] <-> Na+ [cytosol] + nicotinate [cytosol]
   Genes: V3C99_009171

3654. MAR05003
   cytidine [cytosol] <-> cytidine [extracellular]
   Genes: V3C99_006581 or V3C99_006620

3655. MAR05038
   cytidine [extracellular] + Na+ [extracellular] -> cytidine [cytosol] + Na+ [cytosol]
   Genes: V3C99_013328

3656. MAR07723
   cytidine [cytosol] <-> cytidine [mitochondria]
   Genes: V3C99_006581 or V3C99_006620

3657. MAR08447
   cytidine [cytosol] <-> cytidine [nucleus]

3658. MAR07722
   cytidine [cytosol] <-> cytidine [lysosome]
   Genes: V3C99_008121

3659. Cytidine Transport in via Proton Symport, Reversible (MAR11397)
   cytidine [extracellular] + H+ [extracellular] <-> cytidine [cytosol] + H+ [cytosol]
   Genes: V3C99_013328

3660. MAR06361
   cytidine [extracellular] + 2 Na+ [extracellular] -> cytidine [cytosol] + 2 Na+ [cytosol]
   Genes: V3C99_013328

3661. MAR05008
   deoxyuridine [cytosol] <-> deoxyuridine [extracellular]
   Genes: V3C99_006581 or V3C99_006620

3662. MAR06352
   deoxyuridine [extracellular] + Na+ [extracellular] -> deoxyuridine [cytosol] + Na+ [cytosol]
   Genes: V3C99_013328

3663. MAR08868
   deoxyuridine [cytosol] <-> deoxyuridine [nucleus]

3664. MAR06362
   deoxyuridine [extracellular] + 2 Na+ [extracellular] -> deoxyuridine [cytosol] + 2 Na+ [cytosol]
   Genes: V3C99_013328

3665. MAR05021
   ascorbate [extracellular] + Na+ [extracellular] -> ascorbate [cytosol] + Na+ [cytosol]
   Genes: V3C99_009746 or V3C99_015086

3666. MAR08618
   ascorbate [cytosol] <-> ascorbate [extracellular]

3667. MAR06275
   ascorbate [extracellular] + 2 Na+ [extracellular] -> ascorbate [cytosol] + 2 Na+ [cytosol]
   Genes: V3C99_009746 or V3C99_015086

3668. Transport of L-Ascorbate by Svct1 Or Svct2 Transporter (MAR06864)
   ascorbate [extracellular] + ATP [cytosol] + H2O [cytosol] + 2 Na+ [extracellular] -> ADP [cytosol] + ascorbate [cytosol] + H+ [cytosol] + 2 Na+ [cytosol] + Pi [cytosol]
   Genes: V3C99_009746 or V3C99_015086
   Note: https://doi.org/10.1258/000456306775141713 chapter 19, page 395-398

3669. MAR05035
   uridine [cytosol] <-> uridine [extracellular]
   Genes: V3C99_006581 or V3C99_006620

3670. MAR06351
   Na+ [extracellular] + uridine [extracellular] -> Na+ [cytosol] + uridine [cytosol]
   Genes: V3C99_013328

3671. MAR07719
   uridine [cytosol] <-> uridine [mitochondria]
   Genes: V3C99_006581 or V3C99_006620

3672. MAR08862
   uridine [cytosol] <-> uridine [nucleus]

3673. MAR07718
   uridine [cytosol] <-> uridine [lysosome]
   Genes: V3C99_008121

3674. Uridine Transport in via Proton Symport Reversible (MAR11418)
   H+ [extracellular] + uridine [extracellular] <-> H+ [cytosol] + uridine [cytosol]
   Genes: V3C99_013328

3675. MAR06358
   2 Na+ [extracellular] + uridine [extracellular] -> 2 Na+ [cytosol] + uridine [cytosol]
   Genes: V3C99_013328

3676. MAR05039
   deoxyadenosine [extracellular] + Na+ [extracellular] -> deoxyadenosine [cytosol] + Na+ [cytosol]
   Genes: V3C99_013328

3677. MAR06367
   deoxyadenosine [cytosol] <-> deoxyadenosine [extracellular]
   Genes: V3C99_006581 or V3C99_006620

3678. MAR06363
   deoxyadenosine [extracellular] + 2 Na+ [extracellular] -> deoxyadenosine [cytosol] + 2 Na+ [cytosol]
   Genes: V3C99_013328

3679. MAR05040
   deoxycytidine [extracellular] + Na+ [extracellular] -> deoxycytidine [cytosol] + Na+ [cytosol]
   Genes: V3C99_013328

3680. MAR06368
   deoxycytidine [cytosol] <-> deoxycytidine [extracellular]
   Genes: V3C99_006581 or V3C99_006620

3681. MAR06364
   deoxycytidine [extracellular] + 2 Na+ [extracellular] -> deoxycytidine [cytosol] + 2 Na+ [cytosol]
   Genes: V3C99_013328

3682. MAR08475
   deoxycytidine [cytosol] <-> deoxycytidine [mitochondria]
   Genes: V3C99_006581 or V3C99_006620

3683. MAR08476
   deoxycytidine [cytosol] <-> deoxycytidine [nucleus]
   Genes: V3C99_006581 or V3C99_006620

3684. MAR05041
   deoxyguanosine [extracellular] + Na+ [extracellular] -> deoxyguanosine [cytosol] + Na+ [cytosol]
   Genes: V3C99_013328

3685. MAR06366
   deoxyguanosine [cytosol] <-> deoxyguanosine [extracellular]
   Genes: V3C99_006581 or V3C99_006620

3686. MAR06359
   deoxyguanosine [extracellular] + 2 Na+ [extracellular] -> deoxyguanosine [cytosol] + 2 Na+ [cytosol]
   Genes: V3C99_013328

3687. MAR04997
   deoxyguanosine [cytosol] -> deoxyguanosine [mitochondria]
   Genes: V3C99_006581 or V3C99_006620

3688. MAR05987
   Fe2+ [extracellular] + H+ [extracellular] -> Fe2+ [cytosol] + H+ [cytosol]
   Genes: V3C99_017246

3689. MAR09197
   Fe2+ [cytosol] -> Fe2+ [extracellular]
   Genes: V3C99_017246

3690. MAR05420
   Fe2+ [cytosol] -> Fe2+ [mitochondria]
   Genes: V3C99_013063

3691. Transport of Iron (Fe2+), Mitochondrial (MAR01046)
   Fe2+ [cytosol] + H+ [inner mitochondria] -> Fe2+ [mitochondria] + H+ [mitochondria]

3692. MAR05989
   H+ [extracellular] + zinc [extracellular] -> H+ [cytosol] + zinc [cytosol]
   Genes: V3C99_004675 or V3C99_006590 or V3C99_007156 or V3C99_011172

3693. MAR06370
   zinc [cytosol] -> zinc [extracellular]
   Genes: V3C99_007007

3694. MAR09199
   zinc [cytosol] -> zinc [Golgi apparatus]
   Genes: V3C99_001635

3695. MAR09200
   zinc [cytosol] <-> zinc [endoplasmic reticulum]
   Genes: V3C99_002461

3696. MAR06059
   H+ [extracellular] + thiamin [extracellular] -> H+ [cytosol] + thiamin [cytosol]
   Genes: V3C99_018879 or V3C99_018880

3697. Thiamine Transport in via Proton Symport, Mitochondrial (MAR01791), EC 2.3.1.21
   thiamin [cytosol] + H+ [inner mitochondria] -> H+ [mitochondria] + thiamin [mitochondria]

3698. Transport of Thiamine (MAR07592)
   ATP [cytosol] + H2O [cytosol] + thiamin [cytosol] -> ADP [cytosol] + H+ [cytosol] + Pi [cytosol] + thiamin [extracellular]
   Note: https://doi.org/10.1258/000456306775141713 chapter 11, page 275

3699. Thiamine Transprot (Passive - Red Blood Cell) (MAR11320)
   thiamin [extracellular] <-> thiamin [cytosol]

3700. Thiamine Transport in via Proton Antiport (MAR11433)
   H+ [cytosol] + thiamin [extracellular] <-> H+ [extracellular] + thiamin [cytosol]
   Genes: V3C99_018879 or V3C99_018880

3701. MAR06354
   deoxyinosine [extracellular] + Na+ [extracellular] -> deoxyinosine [cytosol] + Na+ [cytosol]
   Genes: V3C99_013328

3702. MAR06369
   deoxyinosine [cytosol] -> deoxyinosine [extracellular]
   Genes: V3C99_006581 or V3C99_006620

3703. MAR06365
   deoxyinosine [extracellular] + 2 Na+ [extracellular] -> deoxyinosine [cytosol] + 2 Na+ [cytosol]
   Genes: V3C99_013328

3704. MAR06991
   nitrite [cytosol] <-> nitrite [extracellular]

3705. Nitrite Dioxide Transport, Assumed Diffusion (MAR12088)
   H+ [extracellular] + nitrite [extracellular] <-> H+ [cytosol] + nitrite [cytosol]

3706. MAR07639
   D-aspartate [extracellular] + H+ [extracellular] + K+ [cytosol] + 3 Na+ [extracellular] -> D-aspartate [cytosol] + H+ [cytosol] + K+ [extracellular] + 3 Na+ [cytosol]
   Genes: V3C99_011106 or V3C99_017115

3707. MAR07640
   D-aspartate [cytosol] <-> D-aspartate [peroxisome]

3708. D-Aspartate Transport, Extracellular (MAR07809)
   D-aspartate [cytosol] <-> D-aspartate [extracellular]
   Note: D-aspartate may exit by diffusion or require specific transporters.

3709. MAR07666
   biotin [extracellular] + H+ [extracellular] -> biotin [cytosol] + H+ [cytosol]
   Genes: V3C99_014962

3710. MAR07665
   biotin [cytosol] <-> biotin [nucleus]

3711. Biotin Reversible Transport via Proton Symport, Mitochondria (MAR00093), EC 3.5.1.12
   biotin [cytosol] + H+ [cytosol] <-> H+ [mitochondria] + biotin [mitochondria]
   Genes: V3C99_014962

3712. Release of Biotin Across the Basolatral Membrane (MAR06870)
   biotin [cytosol] -> biotin [extracellular]
   Note: https://doi.org/10.1258/000456306775141713 chapter 16, page 339-340

3713. MAR07667
   ATP [cytosol] + biotin [extracellular] + H2O [cytosol] + 2 Na+ [extracellular] -> ADP [cytosol] + biotin [cytosol] + H+ [cytosol] + 2 Na+ [cytosol] + Pi [cytosol]
   Genes: V3C99_009171

3714. MAR09609
   biotin [extracellular] + 2 Na+ [extracellular] -> biotin [cytosol] + 2 Na+ [cytosol]
   Genes: V3C99_009171

3715. Biotin Transport via Sodium Symport (MAR00094)
   ATP [cytosol] + biotin [extracellular] + H2O [cytosol] + Na+ [extracellular] -> ADP [cytosol] + biotin [cytosol] + H+ [cytosol] + Na+ [cytosol] + Pi [cytosol]
   Genes: V3C99_009171

3716. Biotin Uptake (Antiport) (MAR00095)
   biotin [extracellular] + H+ [cytosol] -> biotin [cytosol] + H+ [extracellular]
   Genes: V3C99_018879 or V3C99_018880

3717. MAR08364
   acetone [extracellular] + H+ [extracellular] -> acetone [cytosol] + H+ [cytosol]
   Genes: V3C99_014962

3718. MAR08365
   acetone [cytosol] + H+ [inner mitochondria] -> acetone [mitochondria] + H+ [mitochondria]
   Genes: V3C99_014962

3719. Free Diffusion (MAR02222)
   acetone [mitochondria] -> acetone [extracellular]

3720. MAR08658
   ATP [cytosol] + cholate [cytosol] + H2O [cytosol] -> ADP [cytosol] + cholate [extracellular] + H+ [cytosol] + Pi [cytosol]
   Genes: V3C99_010198 or V3C99_017265

3721. MAR08660
   cholate [extracellular] + 2 Na+ [extracellular] -> cholate [cytosol] + 2 Na+ [cytosol]
   Genes: V3C99_000669 or V3C99_010964

3722. MAR08659
   cholate [extracellular] + HCO3- [cytosol] -> cholate [cytosol] + HCO3- [extracellular]
   Genes: V3C99_014582

3723. MAR08922
   2 ATP [cytosol] + 2 H2O [cytosol] + 3 L-metanephrine [cytosol] -> 2 ADP [cytosol] + 2 H+ [cytosol] + 3 L-metanephrine [extracellular] + 2 Pi [cytosol]

3724. Transport of Metanephrine (MAR10480)
   L-metanephrine [extracellular] <-> L-metanephrine [cytosol]

3725. Metanephrine Secretion via Secretory Vesicle (ATP Driven) (MAR01518), EC 1.1.1.37
   ATP [cytosol] + H2O [cytosol] + L-metanephrine [cytosol] -> ADP [cytosol] + H+ [cytosol] + L-metanephrine [extracellular] + Pi [cytosol]

3726. MAR08923
   ATP [cytosol] + H2O [cytosol] + phylloquinone [extracellular] -> ADP [cytosol] + H+ [cytosol] + phylloquinone [cytosol] + Pi [cytosol]

3727. Transport of Vitamin K into Lymph (MAR07659)
   phylloquinone [cytosol] -> phylloquinone [extracellular]

3728. MAR08929
   D-proline [extracellular] + H+ [extracellular] -> D-proline [cytosol] + H+ [cytosol]
   Genes: V3C99_000117

3729. MAR08928
   D-proline [cytosol] + H+ [cytosol] <-> D-proline [lysosome] + H+ [lysosome]
   Genes: V3C99_000117

3730. D-Proline Transport, Extracellular (MAR08988)
   D-proline [cytosol] <-> D-proline [extracellular]
   Note: added during gap-filling. Diffusion into the blood is assumed.

3731. MAR09178
   etiocholanolone [cytosol] <-> etiocholanolone [extracellular]

3732. MAR09180
   D-ornithine [cytosol] <-> D-ornithine [extracellular]

3733. Transport of Ornithine, Extracellular Space (MAR11844)
   D-ornithine [cytosol] + H+ [extracellular] <-> D-ornithine [extracellular] + H+ [cytosol]

3734. MAR09649
   coproporphyrin I [cytosol] <-> coproporphyrin I [extracellular]

3735. Transport by OATP1B Carriers into Extracellular Space (MAR11797)
   coproporphyrin I [extracellular] + HCO3- [cytosol] -> coproporphyrin I [cytosol] + HCO3- [extracellular]
   Genes: V3C99_014582

3736. Transport by Atb Binding Cassette Transporter ABCc2 into Extracellular Space (MAR11776), EC 3.6.3.44
   ATP [cytosol] + coproporphyrin I [cytosol] + H2O [cytosol] -> ADP [cytosol] + coproporphyrin I [extracellular] + H+ [cytosol] + Pi [cytosol]
   Genes: V3C99_017265

3737. MAR09650
   coproporphyrin III [cytosol] <-> coproporphyrin III [extracellular]

3738. Transport by OATP1B Carriers into Extracellular Space (MAR11798), EC 3.6.3.44
   coproporphyrin III [extracellular] + HCO3- [cytosol] -> coproporphyrin III [cytosol] + HCO3- [extracellular]
   Genes: V3C99_014582

3739. Transport by Atb Binding Cassette Transporter ABCc2 into Extracellular Space (MAR11799)
   ATP [cytosol] + coproporphyrin III [cytosol] + H2O [cytosol] -> ADP [cytosol] + coproporphyrin III [extracellular] + H+ [cytosol] + Pi [cytosol]
   Genes: V3C99_001963 or V3C99_017265

3740. MAR02127
   calcitriol [cytosol] <-> calcitriol [mitochondria]

3741. calcitriol,adrenodoxin:oxygen oxidoreductase (24-hydroxylating) (MAR02141), EC 1.14.13.126
   calcitriol + H+ + NADPH + O2 -> calcitetrol + H2O + NADP+  (mitochondria)
   Genes: V3C99_012602

3742. MAR04743
   5-aminolevulinate [cytosol] <-> 5-aminolevulinate [mitochondria]

3743. MAR09179
   D-ornithine [cytosol] <-> D-ornithine [peroxisome]

3744. Transport of Ornithine, Peroxisomal (MAR11843)
   D-ornithine [peroxisome] + H+ [cytosol] <-> D-ornithine [cytosol] + H+ [peroxisome]

3745. MAR05424
   N-acetylneuraminate [cytosol] <-> N-acetylneuraminate [nucleus]

3746. MAR07196
   H+ [cytosol] + N-acetylneuraminate [cytosol] <-> H+ [lysosome] + N-acetylneuraminate [lysosome]
   Genes: V3C99_001320

3747. MAR01672
   7alpha-hydroxycholest-4-en-3-one [cytosol] <-> 7alpha-hydroxycholest-4-en-3-one [endoplasmic reticulum]

3748. Active Transport (MAR02297)
   7alpha-hydroxycholest-4-en-3-one [endoplasmic reticulum] + ATP [endoplasmic reticulum] + H2O [endoplasmic reticulum] -> 7alpha-hydroxycholest-4-en-3-one [cytosol] + ADP [endoplasmic reticulum] + H+ [endoplasmic reticulum] + Pi [endoplasmic reticulum]

3749. Transport of 7Alpha-Hydroxycholest-4-En-3-One, Active Transport (MAR11383)
   7alpha-hydroxycholest-4-en-3-one [cytosol] + ATP [cytosol] + H2O [cytosol] -> ADP [cytosol] + H+ [cytosol] + Pi [cytosol] + 7alpha-hydroxycholest-4-en-3-one [extracellular]
   Genes: V3C99_010198 or V3C99_017265 or V3C99_019165

3750. Transport of 7Alpha-Hydroxycholest-4-En-3-One, Sodium Symport (MAR11384)
   7alpha-hydroxycholest-4-en-3-one [cytosol] + Na+ [cytosol] <-> Na+ [extracellular] + 7alpha-hydroxycholest-4-en-3-one [extracellular]
   Genes: V3C99_000669

3751. MAR09177
   etiocholanolone [cytosol] <-> etiocholanolone [endoplasmic reticulum]

3752. Transport of 3Alpha-Hydroxy-5Beta-Androstan-17-One, Endoplasmatic Reticulum (MAR11853)
   ATP [cytosol] + etiocholanolone [endoplasmic reticulum] + H2O [cytosol] -> ADP [cytosol] + etiocholanolone [cytosol] + H+ [cytosol] + Pi [cytosol]

3753. Transport of 3Alpha-Hydroxy-5Beta-Androstan-17-One, Extracellular (MAR11759)
   ATP [cytosol] + etiocholanolone [cytosol] + H2O [cytosol] -> ADP [cytosol] + etiocholanolone [extracellular] + H+ [cytosol] + Pi [cytosol]
   Genes: V3C99_006669 or V3C99_010198

3754. Transport of Pristanoyl Coenzyme A, Peroxisomal (MAR01647)
   Pristanoyl Coenzyme A [peroxisome] <-> Pristanoyl Coenzyme A [cytosol]

3755. Transport of Pristanoylcoa from Cytosol to Peroxisomes. (MAR06775)
   ATP [cytosol] + H2O [cytosol] + Pristanoyl Coenzyme A [cytosol] -> ADP [cytosol] + H+ [cytosol] + Pi [cytosol] + Pristanoyl Coenzyme A [peroxisome]
   Genes: V3C99_011624

3756. Phosphatidylserine Scramblase (MAR01657)
   PS-LD pool [cytosol] <-> PS-LD pool [Golgi apparatus]

3757. Phosphatidylserine Flippase (MAR01661)
   ATP [cytosol] + H2O [cytosol] + PS-LD pool [extracellular] -> ADP [cytosol] + H+ [cytosol] + Pi [cytosol] + PS-LD pool [cytosol]
   Genes: V3C99_001060 or V3C99_001680

3758. Phosphatidylserine Flippase (MAR01664)
   ATP [cytosol] + H2O [cytosol] + PS-LD pool [cytosol] -> ADP [cytosol] + H+ [cytosol] + Pi [cytosol] + PS-LD pool [mitochondria]
   Genes: V3C99_001060 or V3C99_001680

3759. Transport of Phosphatidylserine (MAR01669), EC 2.7.8.8
   PS-LD pool [extracellular] <-> PS-LD pool [cytosol]

3760. Phosphatidylserine Transport by ABCa1 (MAR09901)
   ATP [cytosol] + H2O [cytosol] + PS-LD pool [cytosol] -> ADP [cytosol] + H+ [cytosol] + Pi [cytosol] + PS-LD pool [extracellular]
   Genes: V3C99_003397

3761. Release of B12 by SIMPle Diffusion (MAR06873)
   cobamide-coenzyme [cytosol] -> cobamide-coenzyme [extracellular]
   Note: https://books.google.se/books/about/Advanced_Nutrition_and_Human_Metabolism.html?id=6CBrPX8oIX8C Sareen S. Gropper, Jack L. Smith, James L. Groff (2009) Advanced nutrition and human metabolism, Wadsworth cengage learning, 5th edition, page 359-360.

3762. Transport of Adenosylcobalamin into the Intestine (MAR06884)
   cobamide-coenzyme [extracellular] -> cobamide-coenzyme [cytosol]
   Genes: V3C99_016074
   Note: Janos Zempleni, Robert B. Rucker, Donald B. McCormick, John W. Suttie (2007) Handbook of vitamins, CRC press, chapter 13, page 418-422